MapMan bin: Protein translocation > nucleus > nucleocytoplasmic transport > cargo receptor activities > import karyopherin (KA120)
Species: Cardamine hirsuta
Database: MapMan bin assignment (PLAZA 5.0)
Identifier: 23.5.1.2.7
Parent bin: Protein translocation > nucleus > nucleocytoplasmic transport > cargo receptor activities

Genes assigned to this bin (1):
- CARHR083300
